Prephenate biosynthesis in Massilia violaceinigra

Class: Metabolic intermediate biosynthesis. Proteins placed by automatic annotation (unreviewed entries).

Sub-pathway: prephenate from chorismate
Step 1 of 1: chorismate mutase (EC 5.4.99.5); prephenate dehydratase (EC 4.2.1.51). Genes: CR152_31830 (A0A2D2DUE4)
  chorismate = prephenate [RHEA:13897]
  prephenate + H(+) = 3-phenylpyruvate + CO2 + H2O [RHEA:21648]
